1-deoxy-D-xylulose 5-phosphate biosynthesis in Tumebacillus algifaecis

Class: Metabolic intermediate biosynthesis. Proteins placed by automatic annotation (unreviewed entries).

Sub-pathway: 1-deoxy-D-xylulose 5-phosphate from D-glyceraldehyde 3-phosphate and pyruvate
Step 1 of 1: 1-deoxy-D-xylulose-5-phosphate synthase (EC 2.2.1.7). Genes: dxs (CIG75_13855, A0A223D3J4)
  D-glyceraldehyde 3-phosphate + pyruvate + H(+) = 1-deoxy-D-xylulose 5-phosphate + CO2 [RHEA:12605]
